Organism: Nitrosomonas communis. Proteins placed by automatic annotation (unreviewed entries).

Sub-pathway: dUMP from dCTP (dUTP route)
Step 1 of 2: dCTP deaminase (EC 3.5.4.13). Genes: dcd (AAW31_13530, A0A0F7KIB4), dcd (SAMN05421863_10992, A0A1I4W4T0)
  dCTP + H2O + H(+) = dUTP + NH4(+) [RHEA:22680]
Step 2 of 2: dUTP diphosphatase (EC 3.6.1.23). Genes: dut (AAW31_16005, A0A0F7KL62), dut (SAMN05421863_104027, A0A1I4SG67)
  dUTP + H2O = dUMP + diphosphate + H(+) [RHEA:10248]

Pathway: dUMP biosynthesis (pyrimidine metabolism) in Nitrosomonas communis.
